A KEGG organism pathway
Organism: Cardinium endosymbiont cEper1 of Encarsia pergandiella (Prokaryotes > Bacteria > Bacteroidota > Cardinium)
Projected from a reference pathway through KEGG orthologs, so not all of it need apply to this organism.

Reactions
- Glycine => L-Serine. 5,10-Methylenetetrahydrofolate + Glycine + H2O <=> Tetrahydrofolate + L-Serine (R00945, EC 2.1.2.1). Catalysed by glycine hydroxymethyltransferase: glyA (CAHE_0589).
- Glycine => Ammonia. Glycine + Tetrahydrofolate + NAD+ <=> 5,10-Methylenetetrahydrofolate + Ammonia + CO2 + NADH + H+ (R01221, EC 1.4.1.27). Catalysed by dihydrolipoyl dehydrogenase: lpdA (CAHE_0581).
- Acetate => Acetyl-CoA. ATP + Acetate + CoA <=> AMP + Diphosphate + Acetyl-CoA (R00235, EC 6.2.1.1). Catalysed by acetyl-CoA synthetase: Acss2 (CAHE_0765).

Name of this pathway: Glyoxylate and dicarboxylate metabolism - Cardinium endosymbiont cEper1 of Encarsia pergandiella
KEGG pathway che00630
Class: Metabolism > Carbohydrate metabolism
